Organism: Sorghum bicolor
Source: MapMan bin assignment (PLAZA 5.0)

Genes assigned to this bin (3):
- LOC8054103 (dihydrolipoyllysine-residue acetyltransferase component 5 of pyruvate dehydrogenase complex, chloroplastic)
- LOC8055804 (dihydrolipoyllysine-residue acetyltransferase component 4 of pyruvate dehydrogenase complex, chloroplastic)
- LOC8075401 (dihydrolipoyllysine-residue acetyltransferase component 4 of pyruvate dehydrogenase complex, chloroplastic)

MapMan bin: Lipid metabolism > fatty acid biosynthesis > acetyl-CoA generation > plastidial pyruvate dehydrogenase complex > dihydrolipoamide acetyltransferase component E2
Identifier: 5.1.2.2.2
Parent bin: Lipid metabolism > fatty acid biosynthesis > acetyl-CoA generation > plastidial pyruvate dehydrogenase complex
